beta-Lactam resistance - Archangium gephyra
KEGG pathway age01501
Organism: Archangium gephyra (Prokaryotes > Bacteria > Myxococcota > Archangium)
Genes are placed on KEGG's reference pathway by orthology. The organism may not use every step.
Class: Human Diseases > Drug resistance: antimicrobial

The beta-lactam antibiotics are the most widely used group of antibiotics, which exert their effect by interfering with the structural crosslinking of peptidoglycans in bacterial cell walls. Over the past decades, a rapid increase in the number of beta-lactam-resistant clinical isolates is observed. Bacterial resistance to beta-lactam antibiotics can be achieved by any of the following strategies: producing inactivating enzymes called beta-lactamases, altering the beta-lactam targets of penicillin-binding proteins (PBPs), reducing transport of beta-lactams into the periplasmic space via changes in porins, and using the mechanisms for exclusion of beta-lactams by way of efflux pumps. Resistance may result from intrinsic properties of organisms, through gene mutations, and through plasmid- and transposon-specified genes.

Interactions and regulation (reference wiring, genes placed by orthology):
  Key: -> activation, -| inhibition, => induced expression, =| repressed expression, --- binding, -+- dissociation, ..> indirect effect, -/- lost interaction, ... state change.
  AA314_09205 [oxa] -| beta-Lactam antibiotics
  beta-Lactam antibiotics -| AA314_03609 [mrcA]/AA314_08554 [mrcA]; AA314_07116 [mrdA]; AA314_08014 [ftsI]; the complex of AA314_01460 [acrB] group (AA314_01460 [acrB], AA314_01640 [acrB], AA314_01787 [acrB], AA314_03676 [acrB], AA314_04660 [acrB], AA314_05745 [acrB], AA314_07943 [acrB]) + AA314_01459 [acrA] group (AA314_01459 [acrA], AA314_01639 [acrA], AA314_01788 [acrA], AA314_03677 [acrA], AA314_04659 [acrA], AA314_05746 [acrA], AA314_05910 [acrA], AA314_07944 [acrA]) + AA314_01641 [tolC] group (AA314_01641 [tolC], AA314_01789 [tolC], AA314_04661 [tolC], AA314_05747 [tolC], AA314_05909 [tolC], AA314_06142 [tolC], AA314_08941 [tolC])
  beta-Lactam antibiotics -> AA314_00133 [ampG]; AA314_03366 [oppA]/AA314_03367 [oppB]/AA314_03368 [oppC] (indirect effect)
  beta-Lactam antibiotics -> AA314_00838 [blaR1]/AA314_01629 [blaR1]
  AA314_00838 [blaR1]/AA314_01629 [blaR1] -| AA314_00839 [blaI]/AA314_05300 [blaI]
  AA314_03366 [oppA]/AA314_03367 [oppB]/AA314_03368 [oppC] -> AA314_00014 [nagZ] group (AA314_00014 [nagZ], AA314_02241 [nagZ], AA314_09292 [nagZ], AA314_10118 [nagZ]) (indirect effect)
  AA314_00014 [nagZ] group -| AA314_00839 [blaI]/AA314_05300 [blaI] (indirect effect)
  AA314_00133 [ampG] -> AA314_00014 [nagZ] group (indirect effect)
  AA314_07845 [bla2] -| beta-Lactam antibiotics

Genes:
  AA314_00133: AmpG permease [K08218]
  AA314_00014: Beta-hexosaminidase [K01207; EC 3.2.1.52]
  AA314_02241: Beta-hexosaminidase [K01207; EC 3.2.1.52]
  AA314_09292: Beta-hexosaminidase [K01207; EC 3.2.1.52]
  AA314_10118: Beta-hexosaminidase [K01207; EC 3.2.1.52]
  AA314_03366: Oligopeptide ABC transporter, periplasmic oligopeptide-binding protein OppA [K15580]
  AA314_03367: Oligopeptide transport system permease protein OppB [K15581]
  AA314_03368: Oligopeptide transport system permease protein OppC [K15582]
  AA314_00838: Regulatory sensor-transducer, BlaR1/MecR1 family [K02172]
  AA314_01629: Regulatory sensor-transducer, BlaR1/MecR1 family [K02172]
  AA314_00839: Transcriptional repressor, BlaI/MecI family [K02171]
  AA314_05300: Transcriptional regulator, MecI family [K02171]
  AA314_02497: Hypothetical protein [K18148]
  AA314_01459: Membrane fusion protein of RND family multidrug efflux pump [K03585]
  AA314_01639: Putative Co/Zn/Cd efflux system membrane fusion protein [K03585]
  AA314_01788: Putative RND efflux membrane fusion protein [K03585]
  AA314_03677: Putative RND efflux membrane fusion protein [K03585]
  AA314_04659: Putative Co/Zn/Cd efflux system membrane fusion protein [K03585]
  AA314_05746: Putative RND efflux membrane fusion protein [K03585]
  AA314_05910: Putative RND efflux membrane fusion protein [K03585]
  AA314_07944: RND efflux system, membrane fusion protein CmeA [K03585]
  AA314_01460: Cobalt-zinc-cadmium resistance protein CzcA [K18138]
  AA314_01640: Cobalt-zinc-cadmium resistance protein CzcA [K18138]
  AA314_01787: RND efflux system, inner membrane transporter CmeB [K18138]
  AA314_03676: Cobalt-zinc-cadmium resistance protein CzcA [K18138]
  AA314_04660: RND multidrug efflux transporter Acriflavin resistance protein [K18138]
  AA314_05745: RND multidrug efflux transporter Acriflavin resistance protein [K18138]
  AA314_07943: RND efflux system, inner membrane transporter CmeB [K18138]
  AA314_01641: RND efflux system, outer membrane lipoprotein, NodT family [K12340]
  AA314_01789: Heavy metal RND efflux outer membrane protein, CzcC family [K12340]
  AA314_04661: Heavy metal RND efflux outer membrane protein, CzcC family [K12340]
  AA314_05747: Heavy metal RND efflux outer membrane protein, CzcC family [K12340]
  AA314_05909: Heavy metal RND efflux outer membrane protein, CzcC family [K12340]
  AA314_06142: Cobalt-zinc-cadmium resistance protein CzcA [K12340]
  AA314_08941: Outer membrane protein [K12340]
  AA314_03609: Multimodular transpeptidase-transglycosylase [K05366; EC 2.4.99.28, 3.4.16.4]
  AA314_08554: Multimodular transpeptidase-transglycosylase [K05366; EC 2.4.99.28, 3.4.16.4]
  AA314_07116: Cell division protein FtsI [K05515; EC 3.4.16.4]
  AA314_08014: Cell division protein FtsI [K03587; EC 3.4.16.4]
  AA314_07845: Metallo-beta-lactamase precursor [K17837; EC 3.5.2.6]
  AA314_09205: Beta-lactamase [K17838; EC 3.5.2.6]
